EMBL GEMs Campylobacter insulaenigrae NCTC 12927: Glycine and Serine Metabolism
Organism: Campylobacter insulaenigrae NCTC 12927
8 reactions and 9 genes.
The model file names no subsystems; reactions are grouped by the subsystem or pathway that their identifiers have in BiGG, VMH, KEGG or MetaCyc, so a group may be only a fragment of its pathway.

reaction | equation | compartment | EC | gene rule | PMID
DSERDHr: D-serine dehydrogenase | NADP+ + D-Serine <=> 2-Aminomalonate semialdehyde + H+ + NADPH | cytosol | - | CINS_RS04675 [WP_039650285_1] | -
LSERDHr: L-serine dehydrogenase | NADP+ + L-Serine <=> 2-Aminomalonate semialdehyde + H+ + NADPH | cytosol | 1.1.1.276 | CINS_RS04675 [WP_039650285_1] | -
PGCD: Phosphoglycerate dehydrogenase | 3-Phospho-D-glycerate + NAD+ => 3-Phosphohydroxypyruvate + H+ + NADH | cytosol | 1.1.1.95 | CINS_RS05725 [WP_039650625_1] and CINS_RS07395 [WP_039651192_1] | -
PSERT: Phosphoserine transaminase | 3-Phosphohydroxypyruvate + L-Glutamate => 2-Oxoglutarate + O-Phospho-L-serine | cytosol | 2.6.1.52 | serC [WP_039651458_1] | -
PSP_L: Phosphoserine phosphatase (L-serine) | H2O + O-Phospho-L-serine => Phosphate + L-Serine | cytosol | 3.1.3.3 | serB [WP_039650896_1] | -
GHMT2r: Glycine hydroxymethyltransferase, reversible | L-Serine + 5,6,7,8-Tetrahydrofolate <=> Glycine + H2O + 5,10-Methylenetetrahydrofolate | cytosol | 2.1.2.1 | CINS_RS02775 [WP_039649651_1] | -
GLYAT: Glycine C-acetyltransferase | Acetyl-CoA + Glycine <=> L-2-Amino-3-oxobutanoate + CoA | cytosol | 2.3.1.37 | CINS_RS06630 [WP_039650926_1] | -
SERD_L: L-serine deaminase | L-Serine => Ammonium + Pyruvate | cytosol | 4.3.1.19 | CINS_RS00435 [WP_039648905_1] or ilvA [WP_039650276_1] | -

Genes: CINS_RS04675, CINS_RS02775, CINS_RS06630, CINS_RS05725, CINS_RS07395, serC, serB, CINS_RS00435, ilvA